MapMan bin: Protein biosynthesis > translation initiation > Pre-Initiation Complex (PIC) module > eIF3 mRNA-to-PIC binding complex
Species: Gossypium hirsutum
Database: MapMan bin assignment (PLAZA 5.0)
Identifier: 17.4.1.3
Parent bin: Protein biosynthesis > translation initiation > Pre-Initiation Complex (PIC) module
Child terms with annotated genes: Protein biosynthesis > translation initiation > Pre-Initiation Complex (PIC) module > eIF3 mRNA-to-PIC binding complex > component eIF3a (5); Protein biosynthesis > translation initiation > Pre-Initiation Complex (PIC) module > eIF3 mRNA-to-PIC binding complex > component eIF3j (12); Protein biosynthesis > translation initiation > Pre-Initiation Complex (PIC) module > eIF3 mRNA-to-PIC binding complex > component eIF3k (2); Protein biosynthesis > translation initiation > Pre-Initiation Complex (PIC) module > eIF3 mRNA-to-PIC binding complex > component eIF3l (4); Protein biosynthesis > translation initiation > Pre-Initiation Complex (PIC) module > eIF3 mRNA-to-PIC binding complex > component eIF3m (4); Protein biosynthesis > translation initiation > Pre-Initiation Complex (PIC) module > eIF3 mRNA-to-PIC binding complex > component eIF3b (4); Protein biosynthesis > translation initiation > Pre-Initiation Complex (PIC) module > eIF3 mRNA-to-PIC binding complex > component eIF3c (4); Protein biosynthesis > translation initiation > Pre-Initiation Complex (PIC) module > eIF3 mRNA-to-PIC binding complex > component eIF3d (6); Protein biosynthesis > translation initiation > Pre-Initiation Complex (PIC) module > eIF3 mRNA-to-PIC binding complex > component eIF3e (10); Protein biosynthesis > translation initiation > Pre-Initiation Complex (PIC) module > eIF3 mRNA-to-PIC binding complex > component eIF3f (4); Protein biosynthesis > translation initiation > Pre-Initiation Complex (PIC) module > eIF3 mRNA-to-PIC binding complex > component eIF3g (9); Protein biosynthesis > translation initiation > Pre-Initiation Complex (PIC) module > eIF3 mRNA-to-PIC binding complex > component eIF3h (3); Protein biosynthesis > translation initiation > Pre-Initiation Complex (PIC) module > eIF3 mRNA-to-PIC binding complex > component eIF3i (4)

Protein biosynthesis > translation initiation > Pre-Initiation Complex (PIC) module > eIF3 mRNA-to-PIC binding complex > component eIF3a (5):
- Gohir.A08G207600
- Gohir.A11G268500
- Gohir.D08G224200
- Gohir.D11G278500
- Gohir.D11G280900

Protein biosynthesis > translation initiation > Pre-Initiation Complex (PIC) module > eIF3 mRNA-to-PIC binding complex > component eIF3j (12):
- Gohir.A02G051600
- Gohir.A06G098502
- Gohir.A09G236200
- Gohir.A10G167800
- Gohir.D02G056500
- Gohir.D06G100650
- Gohir.D06G118466
- Gohir.D09G237000
- Gohir.D10G173900
- Gohir.D11G089501
- Gohir.D13G118950
- Gohir.D13G140900

Protein biosynthesis > translation initiation > Pre-Initiation Complex (PIC) module > eIF3 mRNA-to-PIC binding complex > component eIF3k (2):
- Gohir.A05G036100
- Gohir.D05G037600

Protein biosynthesis > translation initiation > Pre-Initiation Complex (PIC) module > eIF3 mRNA-to-PIC binding complex > component eIF3l (4):
Gohir.A05G047900 Gohir.A06G095600 Gohir.D05G049800 Gohir.D06G095700

Protein biosynthesis > translation initiation > Pre-Initiation Complex (PIC) module > eIF3 mRNA-to-PIC binding complex > component eIF3m (4):
Gohir.A05G381100, Gohir.D04G034300, Gohir.D09G007900, Gohir.A09G008500

Protein biosynthesis > translation initiation > Pre-Initiation Complex (PIC) module > eIF3 mRNA-to-PIC binding complex > component eIF3b (4):
- Gohir.A12G046100
- Gohir.A03G216900
- Gohir.D02G238500
- Gohir.D12G045200

Protein biosynthesis > translation initiation > Pre-Initiation Complex (PIC) module > eIF3 mRNA-to-PIC binding complex > component eIF3c (4):
Gohir.D09G126700 Gohir.A09G130800 Gohir.D09G126800 Gohir.A09G130900

Protein biosynthesis > translation initiation > Pre-Initiation Complex (PIC) module > eIF3 mRNA-to-PIC binding complex > component eIF3d (6):
- Gohir.D05G163900
- Gohir.D06G132300
- Gohir.A10G026600
- Gohir.A05G161200
- Gohir.A06G128300
- Gohir.D10G027200

Protein biosynthesis > translation initiation > Pre-Initiation Complex (PIC) module > eIF3 mRNA-to-PIC binding complex > component eIF3e (10):
- Gohir.A09G048100
- Gohir.A11G217200
- Gohir.A11G309500
- Gohir.A11G309600
- Gohir.D06G106300
- Gohir.D07G001450
- Gohir.D07G177400
- Gohir.D07G228450
- Gohir.D11G324900
- Gohir.D11G325000

Protein biosynthesis > translation initiation > Pre-Initiation Complex (PIC) module > eIF3 mRNA-to-PIC binding complex > component eIF3f (4):
Gohir.A13G016400, Gohir.D10G245400, Gohir.A10G233100, Gohir.D13G017500

Protein biosynthesis > translation initiation > Pre-Initiation Complex (PIC) module > eIF3 mRNA-to-PIC binding complex > component eIF3g (9):
Gohir.A03G045400, Gohir.A06G166000, Gohir.A10G223000, Gohir.A13G225800, Gohir.D03G121600, Gohir.D06G171400, Gohir.D07G145201, Gohir.D10G235300, Gohir.D13G231200

Protein biosynthesis > translation initiation > Pre-Initiation Complex (PIC) module > eIF3 mRNA-to-PIC binding complex > component eIF3h (3):
Gohir.D05G327500, Gohir.D09G203200, Gohir.A09G209800

Protein biosynthesis > translation initiation > Pre-Initiation Complex (PIC) module > eIF3 mRNA-to-PIC binding complex > component eIF3i (4):
Gohir.A08G197000 Gohir.A05G102200 Gohir.D08G214200 Gohir.D05G101900
